Pentose phosphate pathway in Halobiforma nitratireducens JCM 10879

Class: Carbohydrate degradation. Proteins placed by automatic annotation (unreviewed entries).

Sub-pathway: D-ribose 5-phosphate from D-ribulose 5-phosphate (non-oxidative stage)
Step 1 of 1: ribose-5-phosphate isomerase (EC 5.3.1.6). Genes: rpiA (C446_07140, M0M6B2)
  aldehydo-D-ribose 5-phosphate = D-ribulose 5-phosphate [RHEA:14657]

Sub-pathway: D-ribulose 5-phosphate from D-glucose 6-phosphate (oxidative stage)
Step 1 of 3: glucose-6-phosphate dehydrogenase [NAD(P)(+)] (EC 1.1.1.363). Genes: C446_16440 (M0LAJ4)
  D-glucose 6-phosphate + NAD(+) = 6-phospho-D-glucono-1,5-lactone + NADH + H(+) [RHEA:38215]

Not placed at a step:
Member: phosphogluconate dehydrogenase (NAD(+)-dependent, decarboxylating) (EC 1.1.1.343). Genes: C446_14659 (M0LFK4)
  6-phospho-D-gluconate + NAD(+) = D-ribulose 5-phosphate + CO2 + NADH [RHEA:33023]
